Hydrogen sulfide biosynthesis in Amycolatopsis acidiphila

Class: Sulfur metabolism. Proteins placed by automatic annotation (unreviewed entries).

Sub-pathway: sulfite from sulfate
Step 1 of 3: sulfate adenylyltransferase (EC 2.7.7.4); adenylyl-sulfate kinase (EC 2.7.1.25). Genes: cysC (FNH06_37135, A0A557ZS37)
  sulfate + ATP + H(+) = adenosine 5'-phosphosulfate + diphosphate [RHEA:18133]
  adenosine 5'-phosphosulfate + ATP = 3'-phosphoadenylyl sulfate + ADP + H(+) [RHEA:24152]
